Phosphatidylinositol signaling system - Ctenopharyngodon idella (grass carp)
KEGG pathway cide04070
Organism: Ctenopharyngodon idella (grass carp) (Eukaryotes > Animals > Fishes > Cypriniformes)
Projected from a reference pathway through KEGG orthologs, so not all of it need apply to this organism.
Class: Environmental Information Processing > Signal transduction

Reactions
* 1D-myo-Inositol 3-phosphate => myo-Inositol. 1D-myo-Inositol 3-phosphate + H2O <=> myo-Inositol + Orthophosphate (R01187, EC 3.1.3.25). Catalysed by myo-inositol-1(or 4)-monophosphatase: impa2 (127506423), impa1 (127524999).
* myo-Inositol + CDP-diacylglycerol => 1-Phosphatidyl-D-myo-inositol. CDP-diacylglycerol + myo-Inositol <=> CMP + 1-Phosphatidyl-D-myo-inositol (R01802, EC 2.7.8.11). Catalysed by CDP-diacylglycerol--inositol 3-phosphatidyltransferase: cdipt (127508619).
* 1-Phosphatidyl-D-myo-inositol => 1,2-Diacyl-sn-glycerol + Inositol 1-phosphate. 1-Phosphatidyl-D-myo-inositol + H2O <=> Inositol 1-phosphate + 1,2-Diacyl-sn-glycerol (R03332, EC 3.1.4.11). Catalysed by phosphatidylinositol phospholipase C, gamma-1: plcg1 (127504476); phosphatidylinositol phospholipase C, delta: 127496006, plcd1b (127501676), plcd1a (127505880), plcd3a (127508397), plcd4b (127518361), plcd4a (127521048), plcd3b (127523549); phosphatidylinositol phospholipase C, beta: 127498080, plcb4a (127498081), plcb2 (127498831), plcb1l (127501913), plcb4b (127501914), plcb3 (127516205); phosphatidylinositol phospholipase C, gamma-2: plcg2 (127500215); phosphatidylinositol phospholipase C, epsilon: plce1 (127523426).
* Inositol 1-phosphate => myo-Inositol. Inositol 1-phosphate + H2O <=> myo-Inositol + Orthophosphate (R01185, EC 3.1.3.25). Catalysed by myo-inositol-1(or 4)-monophosphatase: impa2, impa1.
* 1,2-Diacyl-sn-glycerol => Phosphatidate. ATP + 1,2-Diacyl-sn-glycerol <=> ADP + Phosphatidate (R02240, EC 2.7.1.107). Catalysed by diacylglycerol kinase (ATP): 127494186, 127495212, dgkb (127495684), dgkaa (127505054), dgkzb (127507471), 127510947, dgke (127514859), dgkza (127515186), si:dkey-172j4.3 (127516258), dgkh (127518315), dgkg (127518549), dgkab (127522676).
* Phosphatidate => CDP-diacylglycerol. CTP + Phosphatidate <=> Diphosphate + CDP-diacylglycerol (R01799, EC 2.7.7.41). Catalysed by phosphatidate cytidylyltransferase: cds1 (127512792), cds2 (127513547), 127517778, 127517787.
* 1-Phosphatidyl-D-myo-inositol => 1-Phosphatidyl-1D-myo-inositol 4-phosphate. ATP + 1-Phosphatidyl-D-myo-inositol <=> ADP + 1-Phosphatidyl-1D-myo-inositol 4-phosphate (R03361, EC 2.7.1.67). Catalysed by phosphatidylinositol 4-kinase A: pi4kab (127517309), pi4kaa (127519988); phosphatidylinositol 4-kinase type 2: pi4k2b (127515484), pi4k2a (127519759); phosphatidylinositol 4-kinase B: pi4kb (127497169).
* 1-Phosphatidyl-1D-myo-inositol 4-phosphate => 1-Phosphatidyl-D-myo-inositol 4,5-bisphosphate. ATP + 1-Phosphatidyl-1D-myo-inositol 4-phosphate <=> ADP + 1-Phosphatidyl-D-myo-inositol 4,5-bisphosphate (R03469, EC 2.7.1.68). Catalysed by 1-phosphatidylinositol-4-phosphate 5-kinase: pip5k1ab (127497735), pip5k1aa (127501247), pip5k1bb (127517840), pip5k1ba (127521088), pip5k1ca (127521806), pip5k1cb (127522651).
* 1-Phosphatidyl-D-myo-inositol 4,5-bisphosphate => D-myo-Inositol 1,4,5-trisphosphate + 1,2-Diacyl-sn-glycerol. 1-Phosphatidyl-D-myo-inositol 4,5-bisphosphate + H2O <=> D-myo-Inositol 1,4,5-trisphosphate + 1,2-Diacyl-sn-glycerol (R03435, EC 3.1.4.11). Catalysed by phosphatidylinositol phospholipase C, gamma-1: plcg1; phosphatidylinositol phospholipase C, delta: 127496006, plcd1b, plcd1a, plcd3a, plcd4b, plcd4a, plcd3b; phosphatidylinositol phospholipase C, beta: 127498080, plcb4a, plcb2, plcb1l, plcb4b, plcb3; phosphatidylinositol phospholipase C, gamma-2: plcg2; phosphatidylinositol phospholipase C, epsilon: plce1.
* D-myo-Inositol 1,4,5-trisphosphate => 1D-myo-Inositol 1,4-bisphosphate. D-myo-Inositol 1,4,5-trisphosphate + H2O <=> 1D-myo-Inositol 1,4-bisphosphate + Orthophosphate (R03394, EC 3.1.3.56). Catalysed by inositol polyphosphate 5-phosphatase INPP5A: inpp5l (127517548), inpp5a (127525421).
* 1D-myo-Inositol 1,4-bisphosphate => myo-Inositol 4-phosphate. 1D-myo-Inositol 1,3,4-trisphosphate + H2O <=> D-myo-Inositol 3,4-bisphosphate + Orthophosphate (R03427, EC 3.1.3.57). Catalysed by inositol polyphosphate 1-phosphatase: inpp1 (127522683).
* myo-Inositol 4-phosphate => myo-Inositol. myo-Inositol 4-phosphate + H2O <=> myo-Inositol + Orthophosphate (R01186, EC 3.1.3.25). Catalysed by myo-inositol-1(or 4)-monophosphatase: impa2, impa1.
* D-myo-Inositol 1,4,5-trisphosphate => 1D-myo-Inositol 1,3,4,5-tetrakisphosphate. ATP + D-myo-Inositol 1,4,5-trisphosphate <=> ADP + 1D-myo-Inositol 1,3,4,5-tetrakisphosphate (R03433, EC 2.7.1.127). Catalysed by 1D-myo-inositol-triphosphate 3-kinase: itpka (127498218), itpkcb (127499412), itpkb (127502437), itpkca (127503236).
* 1D-myo-Inositol 1,3,4,5-tetrakisphosphate => 1D-myo-Inositol 1,3,4-trisphosphate. 1D-myo-Inositol 1,3,4,5-tetrakisphosphate + H2O <=> 1D-myo-Inositol 1,3,4-trisphosphate + Orthophosphate (R03430, EC 3.1.3.56). Catalysed by inositol polyphosphate 5-phosphatase INPP5A: inpp5l, inpp5a.
* 1D-myo-Inositol 1,3,4-trisphosphate => D-myo-Inositol 3,4-bisphosphate. 1D-myo-Inositol 1,4-bisphosphate + H2O <=> myo-Inositol 4-phosphate + Orthophosphate (R03393, EC 3.1.3.57). Catalysed by inositol polyphosphate 1-phosphatase: inpp1.
* 1D-myo-Inositol 1,3,4-trisphosphate => 1D-myo-Inositol 1,3,4,6-tetrakisphosphate. ATP + 1D-myo-Inositol 1,3,4-trisphosphate <=> ADP + 1D-myo-Inositol 1,3,4,6-tetrakisphosphate (R03429, EC 2.7.1.159). Catalysed by inositol-1,3,4-trisphosphate 5/6-kinase / inositol-tetrakisphosphate 1-kinase: itpk1b (127499000), itpk1a (127502053).
* 1D-myo-Inositol 1,3,4,6-tetrakisphosphate => 1D-myo-Inositol 1,3,4,5,6-pentakisphosphate. ATP + 1D-myo-Inositol 1,3,4,6-tetrakisphosphate <=> ADP + 1D-myo-Inositol 1,3,4,5,6-pentakisphosphate (R03478, EC 2.7.1.140). Catalysed by inositol-polyphosphate multikinase: ipmkb (127523525), ipmka (127525469).
* 1D-myo-Inositol 1,3,4,5,6-pentakisphosphate => Phytic acid. Phytic acid + ADP <=> 1D-myo-Inositol 1,3,4,5,6-pentakisphosphate + ATP (R05202, EC 2.7.1.158). Catalysed by inositol-pentakisphosphate 2-kinase: ippk (127520118).
* Phytic acid => 1-Diphosinositol pentakisphosphate. ATP + Phytic acid <=> ADP + 1-Diphosinositol pentakisphosphate (R05799, EC 2.7.4.24). Catalysed by inositol-hexakisphosphate/diphosphoinositol-pentakisphosphate 1-kinase: ppip5k1b (127506615), ppip5k1a (127515800), ppip5k2 (127520650).
* 1-Diphosinositol pentakisphosphate => 1D-myo-Inositol 1,5-bis(diphosphate) 2,3,4,6-tetrakisphosphate. ATP + 1-Diphosinositol pentakisphosphate <=> ADP + 1D-myo-Inositol 1,5-bis(diphosphate) 2,3,4,6-tetrakisphosphate (R10548, EC 2.7.4.21). Catalysed by inositol-hexakisphosphate 5-kinase: ip6k2a (127514347), ip6k2b (127514410), ip6k1 (127520574).
* Phytic acid => 5-PP-InsP5. ATP + Phytic acid <=> ADP + 5-PP-InsP5 (R09087, EC 2.7.4.21). Catalysed by inositol-hexakisphosphate 5-kinase: ip6k2a, ip6k2b, ip6k1.
* 5-PP-InsP5 => 1D-myo-Inositol 1,5-bis(diphosphate) 2,3,4,6-tetrakisphosphate. ATP + 5-PP-InsP5 <=> ADP + 1D-myo-Inositol 1,5-bis(diphosphate) 2,3,4,6-tetrakisphosphate (R08964, EC 2.7.4.24). Catalysed by inositol-hexakisphosphate/diphosphoinositol-pentakisphosphate 1-kinase: ppip5k1b, ppip5k1a, ppip5k2.
* 1D-myo-Inositol 1,3,4-trisphosphate => D-myo-Inositol 1,3-bisphosphate. 1D-myo-Inositol 1,3,4-trisphosphate + H2O <=> D-myo-Inositol 1,3-bisphosphate + Orthophosphate (R10950, EC 3.1.3.66). Catalysed by inositol polyphosphate-4-phosphatase: inpp4ab (127515012), inpp4aa (127518948), inpp4b (127520964).
* D-myo-Inositol 1,3-bisphosphate => Inositol 1-phosphate. D-myo-Inositol 1,3-bisphosphate + H2O <=> Inositol 1-phosphate + Orthophosphate (R03330, EC 3.1.3.64). Catalysed by myotubularin: mtm1 (127515701).
* 1D-myo-Inositol 1,3,4,5-tetrakisphosphate => 1D-myo-Inositol 1,3,4,5,6-pentakisphosphate. ATP + 1D-myo-Inositol 1,3,4,5-tetrakisphosphate <=> ADP + 1D-myo-Inositol 1,3,4,5,6-pentakisphosphate (R10953, EC 2.7.1.151). Catalysed by inositol-polyphosphate multikinase: ipmkb, ipmka.
* D-myo-Inositol 1,4,5-trisphosphate => 1D-myo-Inositol 1,4,5,6-tetrakisphosphate. ATP + D-myo-Inositol 1,4,5-trisphosphate <=> ADP + 1D-myo-Inositol 1,4,5,6-tetrakisphosphate (R05800, EC 2.7.1.151). Catalysed by inositol-polyphosphate multikinase: ipmkb, ipmka.
* 1D-myo-Inositol 1,4,5,6-tetrakisphosphate => 1D-myo-Inositol 1,3,4,5,6-pentakisphosphate. ATP + 1D-myo-Inositol 1,4,5,6-tetrakisphosphate <=> ADP + 1D-myo-Inositol 1,3,4,5,6-pentakisphosphate (R05801, EC 2.7.1.151). Catalysed by inositol-polyphosphate multikinase: ipmkb, ipmka.
* 1-Phosphatidyl-D-myo-inositol 4,5-bisphosphate => 1-Phosphatidyl-1D-myo-inositol 4-phosphate. 1-Phosphatidyl-D-myo-inositol 4,5-bisphosphate + H2O <=> 1-Phosphatidyl-1D-myo-inositol 4-phosphate + Orthophosphate (R04404, EC 3.1.3.36). Catalysed by inositol polyphosphate 5-phosphatase INPP5B/F: inpp5b (127497214), ocrl (127525651); inositol polyphosphate 5-phosphatase INPP5E: inpp5e (127512909); synaptojanin: synj1 (127520181).
* 1-Phosphatidyl-1D-myo-inositol 4-phosphate => 1-Phosphatidyl-1D-myo-inositol 3,4-bisphosphate. ATP + 1-Phosphatidyl-1D-myo-inositol 4-phosphate <=> ADP + 1-Phosphatidyl-1D-myo-inositol 3,4-bisphosphate (R05795, EC 2.7.1.154). Catalysed by phosphatidylinositol-4-phosphate 3-kinase: pik3c2a (127499542), pik3c2g (127499997), pik3c2b (127522922); phosphoinositide-3-kinase regulatory subunit alpha/beta/delta: pik3r2 (127502660), pik3r1 (127512708), pik3r3b (127514273).
* 1-Phosphatidyl-1D-myo-inositol 3,4-bisphosphate => 1-Phosphatidyl-1D-myo-inositol 3-phosphate. D-myo-Inositol 3,4-bisphosphate + H2O <=> 1D-myo-Inositol 3-phosphate + Orthophosphate (R04372, EC 3.1.3.66). Catalysed by inositol polyphosphate-4-phosphatase: inpp4ab, inpp4aa, inpp4b.
* 1-Phosphatidyl-1D-myo-inositol 3-phosphate => 1-Phosphatidyl-D-myo-inositol. 1-Phosphatidyl-1D-myo-inositol 3-phosphate + H2O <=> 1-Phosphatidyl-D-myo-inositol + Orthophosphate (R03363, EC 3.1.3.64, 3.1.3.67). Catalysed by myotubularin: mtm1; phosphatidylinositol-3,4,5-trisphosphate 3-phosphatase and dual-specificity protein phosphatase PTEN: ptena (127499167), ptenb (127523380).
* 1-Phosphatidyl-D-myo-inositol => 1-Phosphatidyl-1D-myo-inositol 3-phosphate. ATP + 1-Phosphatidyl-D-myo-inositol <=> ADP + 1-Phosphatidyl-1D-myo-inositol 3-phosphate (R03362, EC 2.7.1.137, 2.7.1.154). Catalysed by phosphatidylinositol 3-kinase: pik3c3 (127516090); phosphatidylinositol-4-phosphate 3-kinase: pik3c2a, pik3c2g, pik3c2b; phosphoinositide-3-kinase regulatory subunit alpha/beta/delta: pik3r2, pik3r1, pik3r3b.
* 1-Phosphatidyl-1D-myo-inositol 3-phosphate => 1-Phosphatidyl-1D-myo-inositol 3,5-bisphosphate. ATP + 1-Phosphatidyl-1D-myo-inositol 3-phosphate <=> ADP + 1-Phosphatidyl-1D-myo-inositol 3,5-bisphosphate (R05802, EC 2.7.1.150). Catalysed by 1-phosphatidylinositol-3-phosphate 5-kinase: pikfyve (127518583).
* 1-Phosphatidyl-1D-myo-inositol 3,5-bisphosphate => 1-Phosphatidyl-1D-myo-inositol 5-phosphate. 1-Phosphatidyl-1D-myo-inositol 3,5-bisphosphate + H2O <=> 1-Phosphatidyl-1D-myo-inositol 5-phosphate + Orthophosphate (R10928, EC 3.1.3.95). Catalysed by myotubularin: mtm1; myotubularin-related protein 1/2: mtmr1b (127503299), mtmr2 (127513516), mtmr1a (127515698); myotubularin-related protein 3/4: 127512726, mtmr4 (127513073), 127513164, mtmr3 (127517055); myotubularin-related protein 6/7/8: mtmr7a (127494602), mtmr6 (127506185), mtmr7b (127512445), mtmr8 (127512799); myotubularin-related protein 14: mtmr14 (127513885).
* 1-Phosphatidyl-1D-myo-inositol 5-phosphate => 1-Phosphatidyl-D-myo-inositol 4,5-bisphosphate. ATP + 1-Phosphatidyl-1D-myo-inositol 5-phosphate <=> ADP + 1-Phosphatidyl-D-myo-inositol 4,5-bisphosphate (R05803, EC 2.7.1.149). Catalysed by 1-phosphatidylinositol-5-phosphate 4-kinase: pip4k2ca (127504908), pip4k2aa (127505924), pip4k2ab (127506151), pip4k2cb (127522771).
* 1-Phosphatidyl-D-myo-inositol 4,5-bisphosphate => Phosphatidylinositol-3,4,5-trisphosphate. ATP + 1-Phosphatidyl-D-myo-inositol 4,5-bisphosphate <=> ADP + Phosphatidylinositol-3,4,5-trisphosphate (R04545, EC 2.7.1.153). Catalysed by phosphatidylinositol-4,5-bisphosphate 3-kinase catalytic subunit alpha/beta/delta: pik3cb (127496217), zgc:158659 (127504512), pik3cd (127504906), pik3ca (127522246); phosphoinositide-3-kinase regulatory subunit alpha/beta/delta: pik3r2, pik3r1, pik3r3b.
* Phosphatidylinositol-3,4,5-trisphosphate => 1-Phosphatidyl-D-myo-inositol 4,5-bisphosphate. Phosphatidylinositol-3,4,5-trisphosphate + H2O <=> 1-Phosphatidyl-D-myo-inositol 4,5-bisphosphate + Orthophosphate (R04513, EC 3.1.3.67). Catalysed by phosphatidylinositol-3,4,5-trisphosphate 3-phosphatase and dual-specificity protein phosphatase PTEN: ptena, ptenb.
* 1-Phosphatidyl-D-myo-inositol 4,5-bisphosphate => 1-Phosphatidyl-1D-myo-inositol 5-phosphate. 1-Phosphatidyl-D-myo-inositol 4,5-bisphosphate + H2O <=> 1-Phosphatidyl-1D-myo-inositol 5-phosphate + Orthophosphate (R08981, EC 3.1.3.78). Catalysed by phosphatidylinositol-4,5-bisphosphate 4-phosphatase: pip4p2 (127501452), pip4p1b (127515689), pip4p1a (127523736).
* Phosphatidylinositol-3,4,5-trisphosphate => 1-Phosphatidyl-1D-myo-inositol 3,4-bisphosphate. Phosphatidylinositol-3,4,5-trisphosphate + H2O <=> 1-Phosphatidyl-1D-myo-inositol 3,4-bisphosphate + Orthophosphate (R09827, EC 3.1.3.36, 3.1.3.86). Catalysed by inositol polyphosphate 5-phosphatase INPP5B/F: inpp5b, ocrl; phosphatidylinositol-3,4,5-trisphosphate 5-phosphatase 1: inpp5d (127513999); phosphatidylinositol-3,4,5-trisphosphate 5-phosphatase 2: inppl1b (127494842), inppl1a (127494929); inositol polyphosphate 5-phosphatase INPP5E: inpp5e; synaptojanin: synj1.
* 1-Phosphatidyl-1D-myo-inositol 3,4-bisphosphate => 1-Phosphatidyl-1D-myo-inositol 4-phosphate. 1-Phosphatidyl-1D-myo-inositol 3,4-bisphosphate + H2O <=> 1-Phosphatidyl-1D-myo-inositol 4-phosphate + Orthophosphate (R06875, EC 3.1.3.64). Catalysed by myotubularin: mtm1.
* 1-Phosphatidyl-1D-myo-inositol 4-phosphate => 1,2-Diacyl-sn-glycerol + 1D-myo-Inositol 1,4-bisphosphate. 1-Phosphatidyl-1D-myo-inositol 4-phosphate + H2O <=> 1D-myo-Inositol 1,4-bisphosphate + 1,2-Diacyl-sn-glycerol (R10952, EC 3.1.4.11). Catalysed by phosphatidylinositol phospholipase C, gamma-1: plcg1; phosphatidylinositol phospholipase C, delta: 127496006, plcd1b, plcd1a, plcd3a, plcd4b, plcd4a, plcd3b; phosphatidylinositol phospholipase C, beta: 127498080, plcb4a, plcb2, plcb1l, plcb4b, plcb3; phosphatidylinositol phospholipase C, gamma-2: plcg2; phosphatidylinositol phospholipase C, epsilon: plce1.
* 1-Phosphatidyl-1D-myo-inositol 4-phosphate => 1-Phosphatidyl-D-myo-inositol. 1-Phosphatidyl-1D-myo-inositol 4-phosphate + H2O <=> 1-Phosphatidyl-D-myo-inositol + Orthophosphate (R11680, EC 3.1.3.-). Catalysed by phosphatidylinositol 4-phosphatase: sacm1lb (127497071), sacm1la (127500511); phosphatidylinositol 4-phosphatase: inpp5f (127524440).
* 1-Phosphatidyl-D-myo-inositol => 1-Phosphatidyl-1D-myo-inositol 5-phosphate. ATP + 1-Phosphatidyl-D-myo-inositol <=> ADP + 1-Phosphatidyl-1D-myo-inositol 5-phosphate (R10951, EC 2.7.1.150). Catalysed by 1-phosphatidylinositol-3-phosphate 5-kinase: pikfyve.

Other genes on the map
* calm3a (127494994): calmodulin 3a (phosphorylase kinase, delta) isoform X1 [K02183]
* prkcg (127497283): LOW QUALITY PROTEIN: protein kinase C alpha type [K19663; EC 2.7.11.13]
* calm1a (127498959): calmodulin-1a [K02183]
* itpr2 (127499474): inositol 1,4,5-triphosphate receptor type 2 [K04959]
* calm1b (127502289): calmodulin-1b [K02183]
* calm3b (127504069): calmodulin 3b (phosphorylase kinase, delta) [K02183]
* calml4b (127507638): calmodulin-like protein 4 [K02183]
* prkcab (127508774): protein kinase C alpha type isoform X1 [K02677; EC 2.7.11.13]
* prkcbb (127509047): protein kinase C beta type isoform X1 [K19662; EC 2.7.11.13]
* prkcaa (127514577): protein kinase C, alpha, a [K02677; EC 2.7.11.13]
* itpr1a (127514964): inositol 1,4,5-trisphosphate receptor type 1 isoform X1 [K04958]
* calml4a (127515547): calmodulin-like protein 4a [K02183]
* itpr3 (127517038): inositol 1,4,5-trisphosphate receptor type 3 [K04960]
* itpr1b (127522689): inositol 1,4,5-trisphosphate receptor type 1 isoform X1 [K04958]
* calm2b (127523824): calmodulin 2b, (phosphorylase kinase, delta) [K02183]
* bpnt2 (127524516): Golgi-resident PAP phosphatase [K15759; EC 3.1.3.7]
* calm2a (127524770): calmodulin 2a (phosphorylase kinase, delta) [K02183]
* prkcba (127525757): protein kinase C, beta a isoform X2 [K19662; EC 2.7.11.13]

Compounds on the reference map, across all species
Calcium cation; myo-Inositol; CDP-diacylglycerol; Phosphatidate; 1,2-Diacyl-sn-glycerol; Inositol 1-phosphate; 1-Phosphatidyl-D-myo-inositol; Phytic acid; 1D-myo-Inositol 1,4-bisphosphate; 1D-myo-Inositol 1,3,4-trisphosphate; D-myo-Inositol 1,4,5-trisphosphate; 1D-myo-Inositol 1,3,4,5-tetrakisphosphate; 1-Phosphatidyl-1D-myo-inositol 4-phosphate; 1D-myo-Inositol 1,3,4,5,6-pentakisphosphate; myo-Inositol 4-phosphate; 1D-myo-Inositol 3-phosphate; D-myo-Inositol 1,3-bisphosphate; D-myo-Inositol 3,4-bisphosphate; 1D-myo-Inositol 1,3,4,6-tetrakisphosphate; 1-Phosphatidyl-1D-myo-inositol 3-phosphate; 1-Phosphatidyl-D-myo-inositol 4,5-bisphosphate; Phosphatidylinositol-3,4,5-trisphosphate; 1-Diphosinositol pentakisphosphate; 5-PP-InsP5; 1-Phosphatidyl-1D-myo-inositol 3,4-bisphosphate; 1D-myo-Inositol 1,4,5,6-tetrakisphosphate; 1-Phosphatidyl-1D-myo-inositol 3,5-bisphosphate; 1-Phosphatidyl-1D-myo-inositol 5-phosphate; 1D-myo-Inositol 1,5-bis(diphosphate) 2,3,4,6-tetrakisphosphate

Related pathways
* Calcium signaling pathway; Endocytosis; Focal adhesion
